Chlorella Ohadii GEM (fayazsoleymani/c_ohadii_GEM): ubiquinol-10 biosynthesis (eukaryotic)
Organism: Chlorella ohadii
3 reactions and 3 genes.
The model file names no subsystems; reactions are grouped by the subsystem or pathway that their identifiers have in BiGG, VMH, KEGG or MetaCyc, so a group may be only a fragment of its pathway.

1. protein deglycase;L-lysine-N-1-hydroxypropan-2-one deglycase, EC 3.5.1.124
   Protein-Lysine-Aminocarbinol + H2O => (R)-lactate + Protein-L-lysine  (cytoplasm)
   Genes: KAI7840257.1

2. [acp] S-malonyltransferase;malonyl CoA-acyl carrier protein transacylase;malonyl CoA-acyl carrier protein transacylase, mitochondrial;[acyl-carrier protein] S-malonyltransferase;malonyl-CoA:ACP transacylase;[acyl-carrier-protein] S-malonyltransferase
   Acyl-carrier protein + malonyl-CoA => CoA + Malonyl-[acyl-carrier protein]  (cytoplasm)
   Genes: KAI7846366.1

3. 4-(phosphooxy)pentanoyl-CoA phosphatase/mutase
   4-(phosphooxy)pentanoyl-CoA + H2O => CPD-15660 + phosphate  (peroxisome)
   Genes: KAI7835657.1